Sphingolipid metabolism - Permianibacter aggregans
KEGG pathway pagr00600
Organism: Permianibacter aggregans (Prokaryotes > Bacteria > other Gammaproteobacteria > Permianibacter)
Genes are placed on KEGG's reference pathway by orthology. The organism may not use every step.
Class: Metabolism > Lipid metabolism

[Reactions]
* Gangliotriaosylceramide-II3 sulfate => Lactosylceramide sulfate. Gangliotriaosylceramide-II3 sulfate + H2O <=> Lactosylceramide sulfate + N-Acetyl-D-galactosamine (R12963, EC 3.2.1.52). Catalysed by hexosaminidase: E2H98_11280.
* Globoside => alpha-D-Galactosyl-(1->4)-beta-D-galactosyl-(1->4)-beta-D-glucosyl-(1<->1)-ceramide. alpha-D-Galactosyl-(1->4)-beta-D-galactosyl-(1->4)-beta-D-glucosyl-(1<->1)-ceramide + N-Acetyl-D-galactosamine <=> Globoside + H2O (R04184, EC 3.2.1.52). Catalysed by hexosaminidase: E2H98_11280.
* N-Acetyl-D-galactosaminyl-(N-acetylneuraminyl)-D-galactosyl-D-glucosylceramide => GM3. N-Acetyl-D-galactosaminyl-(N-acetylneuraminyl)-D-galactosyl-D-glucosylceramide + H2O <=> GM3 + N-Acetyl-D-galactosamine (R04586, EC 3.2.1.52). Catalysed by hexosaminidase: E2H98_11280.
* GA2 => Lactosylceramide. GA2 + H2O <=> Lactosylceramide + N-Acetyl-D-galactosamine (R03492, EC 3.2.1.52). Catalysed by hexosaminidase: E2H98_11280.
